Organism: Clostridium frigidicarnis. Proteins placed by automatic annotation (unreviewed entries).

Sub-pathway: 4-methyl-5-(2-phosphoethyl)-thiazole from 5-(2-hydroxyethyl)-4-methylthiazole
Step 1 of 1: hydroxyethylthiazole kinase (EC 2.7.1.50). Genes: thiM (SAMN04488528_100432, A0A1I0W576)
  5-(2-hydroxyethyl)-4-methylthiazole + ATP = 4-methyl-5-(2-phosphooxyethyl)-thiazole + ADP + H(+) [RHEA:24212]

Sub-pathway: thiamine phosphate from 4-amino-2-methyl-5-diphosphomethylpyrimidine and 4-methyl-5-(2-phosphoethyl)-thiazole
Step 1 of 1: thiamine phosphate synthase (EC 2.5.1.3). Genes: thiE (SAMN04488528_100435, A0A1I0W5C2)
  2-[(2R,5Z)-2-carboxy-4-methylthiazol-5(2H)-ylidene]ethyl phosphate + 4-amino-2-methyl-5-(diphosphooxymethyl)pyrimidine + 2 H(+) = thiamine phosphate + CO2 + diphosphate [RHEA:47844]
  2-(2-carboxy-4-methylthiazol-5-yl)ethyl phosphate + 4-amino-2-methyl-5-(diphosphooxymethyl)pyrimidine + 2 H(+) = thiamine phosphate + CO2 + diphosphate [RHEA:47848]
  4-methyl-5-(2-phosphooxyethyl)-thiazole + 4-amino-2-methyl-5-(diphosphooxymethyl)pyrimidine + H(+) = thiamine phosphate + diphosphate [RHEA:22328]

Not placed at a step:
Member: phosphomethylpyrimidine synthase (EC 4.1.99.17). Genes: thiC (SAMN04488528_1006121, A0A1I0WWE3)
  5-amino-1-(5-phospho-beta-D-ribosyl)imidazole + S-adenosyl-L-methionine = 4-amino-2-methyl-5-(phosphooxymethyl)pyrimidine + CO + 5'-deoxyadenosine + formate + L-methionine + 3 H(+) [RHEA:24840]
Member: thiazole synthase (EC 2.8.1.10). Genes: thiG (SAMN04488528_1006123, A0A1I0WWC3)
  [ThiS sulfur-carrier protein]-C-terminal-Gly-aminoethanethioate + 2-iminoacetate + 1-deoxy-D-xylulose 5-phosphate = [ThiS sulfur-carrier protein]-C-terminal Gly-Gly + 2-[(2R,5Z)-2-carboxy-4-methylthiazol-5(2H)-ylidene]ethyl phosphate + 2 H2O + H(+) [RHEA:26297]
Member: aminopyrimidine aminohydrolase (EC 3.5.99.2). Genes: SAMN04488528_100433 (A0A1I0W439)
  4-amino-5-aminomethyl-2-methylpyrimidine + H2O = 4-amino-5-hydroxymethyl-2-methylpyrimidine + NH4(+) [RHEA:31799]
  thiamine + H2O = 5-(2-hydroxyethyl)-4-methylthiazole + 4-amino-5-hydroxymethyl-2-methylpyrimidine + H(+) [RHEA:17509]

Pathway: thiamine diphosphate biosynthesis (cofactor biosynthesis) in Clostridium frigidicarnis.
